Organism: Herminiimonas fonticola. Proteins placed by automatic annotation (unreviewed entries).

Sub-pathway: 1-deoxy-D-xylulose 5-phosphate from D-glyceraldehyde 3-phosphate and pyruvate
Step 1 of 1: 1-deoxy-D-xylulose-5-phosphate synthase (EC 2.2.1.7). Genes: dxs (EV677_2484, A0A4R6G3H3)
  D-glyceraldehyde 3-phosphate + pyruvate + H(+) = 1-deoxy-D-xylulose 5-phosphate + CO2 [RHEA:12605]

Pathway: 1-deoxy-D-xylulose 5-phosphate biosynthesis (metabolic intermediate biosynthesis) in Herminiimonas fonticola.
